One subsystem of EMBL GEMs Chthonomonas calidirosea T49, a genome-scale metabolic model of Chthonomonas calidirosea T49: 11 reactions and 7 genes.
The model file names no subsystems; reactions are grouped by the subsystem or pathway that their identifiers have in BiGG, VMH, KEGG or MetaCyc, so a group may be only a fragment of its pathway.

- D-Alanyl-D-alanine + H2O → 2 D-Alanine in the extracellular space. D alanyl aminopeptidase (EC 3.4.13.22), encoded by WP_016482491.1.
- NAD+ + 3-Hydroxy-2-methylpropanoate → H+ + NADH + 2R 2 Methyl 3 oxopropanoate in the cytosol. 3 hydroxyisobutyrate dehydrogenase, encoded by WP_016482942.1.
- L-Glutamine + 5-[(5-phospho-1-deoxyribulos-1-ylamino)methylideneamino]-1-(5-phosphoribosyl)imidazole-4-carboxamide → 5-Amino-1-(5-Phospho-D-ribosyl)imidazole-4-carboxamide + D-erythro-1-(Imidazol-4-yl)glycerol 3-phosphate + L-Glutamate + 2 H+ in the cytosol. Imidazole glycerol 3 phosphate synthase (EC 2.4.2.-, 4.1.3.-, 4.3.2.), encoded by WP_044950105.1.
- L-Glutamate + 3-(Imidazol-4-yl)-2-oxopropyl phosphate → 2-Oxoglutarate + H+ + L-Histidinol phosphate in the cytosol. Histidinol phosphate transaminase (EC 2.6.1.9), encoded by WP_016483711.1.
- CoA + NAD+ + S Methylmalonate semialdehyde → CO2 + NADH + Propanoyl-CoA in the cytosol. Methylmalonate semialdehyde dehydrogenase  acylating, no gene assigned.
- Carbamoyl phosphate + L Ornithine ⇌ L-Citrulline + H+ + Phosphate in the cytosol. Ornithine carbamoyltransferase (EC 2.1.3.3), encoded by WP_016483492.1.
- H2O + S-Ribosyl-L-homocysteine → L-Homocysteine + D-Ribose in the cytosol. 5 deoxyribos 5 ylhomocysteinase (EC 4.4.1.21), no gene assigned.
- L-Cysteate → CO2 + Taurine in the cytosol. Sulfinoalanine decarboxylase (EC 4.1.1.15, 4.1.1.29), no gene assigned.
- O-Succinyl-L-homoserine + Methanethiol → H+ + L-Methionine + Succinate in the cytosol. O succinylhomoserine lyase  methanethiol (EC 4.2.99.9), no gene assigned.
- L-Cysteine + H2O → H+ + Hydrogen sulfide + Ammonium + Pyruvate in the cytosol. Tryptophanase  L cysteine (EC 4.4.1.1, 4.4.1.28, 4.4.1.8), encoded by WP_016483399.1.
- L-Aspartate + 2-keto-4-methylthiobutyrate → L-Methionine + Oxaloacetate in the cytosol. 2 keto 4 methylthiobutyrate transamination, encoded by WP_016483393.1.

Genes: WP_016482491.1, WP_016482942.1, WP_016483711.1, WP_044950105.1, WP_016483492.1, WP_016483399.1, WP_016483393.1

Subsystem: Amino acids and related molecules